Prephenate biosynthesis in Gracilibacillus oryzae

Class: Metabolic intermediate biosynthesis. Proteins placed by automatic annotation (unreviewed entries).

Sub-pathway: prephenate from chorismate
Step 1 of 1: chorismate mutase (EC 5.4.99.5). Genes: aroH (F9U64_04845, A0A7C8GVZ0)
  chorismate = prephenate [RHEA:13897]
